Sphingolipid metabolism - Populus alba (white poplar)
KEGG pathway palz00600
Organism: Populus alba (white poplar) (Eukaryotes > Plants > Eudicots > Willow family)
Derived from the reference map by orthology, which does not show that the pathway is active here.
Class: Metabolism > Lipid metabolism

[Sphingosine biosynthesis (module M00099, complete in this genome)]
Step 1: Palmitoyl-CoA => 3-Dehydrosphinganine. Palmitoyl-CoA + L-Serine <=> 3-Dehydrosphinganine + CoA + CO2 (R01281, EC 2.3.1.50). Catalysed by serine palmitoyltransferase: 118044300, 118044630, 118057506, 118050941.
Step 2: 3-Dehydrosphinganine => Sphinganine. Sphinganine + NADP+ <=> 3-Dehydrosphinganine + NADPH + H+ (R02978, EC 1.1.1.102). Catalysed by 3-dehydrosphinganine reductase: 118042971.
Step 3: Sphinganine => Dihydroceramide. Reaction R06517. No gene is listed for this step.
Step 4: Dihydroceramide => N-Acylsphingosine. Dihydroceramide + 2 Ferrocytochrome b5 + Oxygen + 2 H+ <=> N-Acylsphingosine + 2 Ferricytochrome b5 + 2 H2O (R06519, EC 1.14.19.17). Catalysed by sphingolipid 4-desaturase/C4-monooxygenase: 118031327.
Step 5: N-Acylsphingosine => Sphingosine. N-Acylsphingosine + H2O <=> Fatty acid + Sphingosine (R01494, EC 3.5.1.23). Catalysed by neutral ceramidase: 118032915, 118035244, 118037552.

[Sphingosine degradation (module M00100, complete in this genome)]
Step 1: Sphingosine => Sphingosine 1-phosphate. Sphingosine + ATP <=> Sphingosine 1-phosphate + ADP (R01926, EC 2.7.1.91). Catalysed by sphingosine kinase: 118031430.
Step 2: Sphingosine 1-phosphate => Ethanolamine phosphate. Sphingosine 1-phosphate <=> Ethanolamine phosphate + Hexadecenal (R06516, EC 4.1.2.27). Catalysed by sphinganine-1-phosphate aldolase: 118054478.

[Further reactions]
* Dihydroceramide => Sphinganine. Dihydroceramide + H2O <=> Fatty acid + Sphinganine (R06518, EC 3.5.1.23). Catalysed by dihydroceramidase: 118055230, 118035859, 118058423, 118048692, 118049421; neutral ceramidase: 118032915, 118035244, 118037552.
* Sphinganine => Sphinganine 1-phosphate. ATP + Sphinganine <=> ADP + Sphinganine 1-phosphate (R02976, EC 2.7.1.91). Catalysed by sphingosine kinase: 118031430.
* Sphinganine 1-phosphate => Ethanolamine phosphate. Sphinganine 1-phosphate <=> Ethanolamine phosphate + Hexadecanal (R02464, EC 4.1.2.27). Catalysed by sphinganine-1-phosphate aldolase: 118054478.
* Sphinganine => Phytosphingosine. Sphinganine + 2 Ferrocytochrome b5 + Oxygen + 2 H+ <=> Phytosphingosine + 2 Ferricytochrome b5 + H2O (R06525, EC 1.14.18.5). Catalysed by sphinganine C4-monooxygenase: 118043081, 118061771.
* Phytoceramide => Phytosphingosine. Phytoceramide + H2O <=> Fatty acid + Phytosphingosine (R06528, EC 3.5.1.23). Catalysed by neutral ceramidase: 118032915, 118035244, 118037552.
* Dihydroceramide => Phytoceramide. Dihydroceramide + 2 Ferrocytochrome b5 + Oxygen + 2 H+ <=> Phytoceramide + 2 Ferricytochrome b5 + H2O (R06526, EC 1.14.18.5). Catalysed by sphinganine C4-monooxygenase: 118043081, 118061771.
* N-Acylsphingosine => Ceramide 1-phosphate. ATP + N-Acylsphingosine <=> ADP + Ceramide 1-phosphate (R01495, EC 2.7.1.138). Catalysed by ceramide kinase: 118050109.
* Digalactosylceramide => Galactosylceramide. Digalactosylceramide + H2O <=> Galactosylceramide + D-Galactose (R04019, EC 3.2.1.22). Catalysed by alpha-galactosidase: 118047349, 118060222, 118028868, 118029057, 118029058.
* Glucosylceramide => N-Acylsphingosine. Glucosylceramide + H2O <=> D-Glucose + N-Acylsphingosine (R01498, EC 3.2.1.45). Catalysed by non-lysosomal glucosylceramidase: 118031116, 118054625, 118061574, 118062313.
* Lactosylceramide => Glucosylceramide. Lactosylceramide + H2O <=> Glucosylceramide + D-Galactose (R03355, EC 3.2.1.23). Catalysed by beta-galactosidase: 118054238, 118061245; beta-galactosidase: 118031010.
* Gangliotriaosylceramide-II3 sulfate => Lactosylceramide sulfate. Gangliotriaosylceramide-II3 sulfate + H2O <=> Lactosylceramide sulfate + N-Acetyl-D-galactosamine (R12963, EC 3.2.1.52). Catalysed by hexosaminidase: 118055784, 118055785, 118045646, 118059880.
* Globoside => alpha-D-Galactosyl-(1->4)-beta-D-galactosyl-(1->4)-beta-D-glucosyl-(1<->1)-ceramide. alpha-D-Galactosyl-(1->4)-beta-D-galactosyl-(1->4)-beta-D-glucosyl-(1<->1)-ceramide + N-Acetyl-D-galactosamine <=> Globoside + H2O (R04184, EC 3.2.1.52). Catalysed by hexosaminidase: 118055784, 118055785, 118045646, 118059880.
* alpha-D-Galactosyl-(1->4)-beta-D-galactosyl-(1->4)-beta-D-glucosyl-(1<->1)-ceramide => Lactosylceramide. alpha-D-Galactosyl-(1->4)-beta-D-galactosyl-(1->4)-beta-D-glucosyl-(1<->1)-ceramide + H2O <=> D-Galactose + Lactosylceramide (R03618, EC 3.2.1.22). Catalysed by alpha-galactosidase: 118047349, 118060222, 118028868, 118029057, 118029058.
* D-Galactosyl-N-acetyl-D-galactosaminyl-(N-acetylneuraminyl)-D-galactosyl-D-glucosylceramide => N-Acetyl-D-galactosaminyl-(N-acetylneuraminyl)-D-galactosyl-D-glucosylceramide. D-Galactosyl-N-acetyl-D-galactosaminyl-(N-acetylneuraminyl)-D-galactosyl-D-glucosylceramide + H2O <=> N-Acetyl-D-galactosaminyl-(N-acetylneuraminyl)-D-galactosyl-D-glucosylceramide + D-Galactose (R04633, EC 3.2.1.23). Catalysed by beta-galactosidase: 118031010.
* N-Acetyl-D-galactosaminyl-(N-acetylneuraminyl)-D-galactosyl-D-glucosylceramide => GM3. N-Acetyl-D-galactosaminyl-(N-acetylneuraminyl)-D-galactosyl-D-glucosylceramide + H2O <=> GM3 + N-Acetyl-D-galactosamine (R04586, EC 3.2.1.52). Catalysed by hexosaminidase: 118055784, 118055785, 118045646, 118059880.
* GA1 => GA2. GA1 + H2O <=> GA2 + D-Galactose (R05112, EC 3.2.1.23). Catalysed by beta-galactosidase: 118031010.
* GA2 => Lactosylceramide. GA2 + H2O <=> Lactosylceramide + N-Acetyl-D-galactosamine (R03492, EC 3.2.1.52). Catalysed by hexosaminidase: 118055784, 118055785, 118045646, 118059880.
* D-Glucosylsphingosine => Sphingosine. D-Glucosylsphingosine + H2O <=> D-Glucose + Sphingosine (R13178, EC 3.2.1.45). Catalysed by non-lysosomal glucosylceramidase: 118031116, 118054625, 118061574, 118062313.

[Other genes on the map]
* 118035625: prosaposin-like [K12382]
* 118048140: prosaposin-like isoform X1 [K12382]

[Compounds on the reference map, across all species]
L-Serine; Palmitoyl-CoA; N-Acylsphingosine; Sphingosine; Ethanolamine phosphate; Sphingomyelin; Sphinganine; Sphinganine 1-phosphate; Glucosylceramide; Lactosylceramide; Psychosine; Galactosylceramide; 3-Dehydrosphinganine; Ceramide 1-phosphate; D-Glucosylsphingosine; Globoside; Lactosylceramide sulfate; Sphingosyl-phosphocholine; GM3; alpha-D-Galactosyl-(1->4)-beta-D-galactosyl-(1->4)-beta-D-glucosyl-(1<->1)-ceramide; N-Acetyl-D-galactosaminyl-(N-acetylneuraminyl)-D-galactosyl-D-glucosylceramide; D-Galactosyl-N-acetyl-D-galactosaminyl-(N-acetylneuraminyl)-D-galactosyl-D-glucosylceramide; Ceramide 2-aminoethylphosphonate; Ceramide phosphoethanolamine; Sphingosine 1-phosphate; Sulfatide; Digalactosylceramide; Digalactosylceramide sulfate; GM4; GA2; GA1; Dihydroceramide; Phytosphingosine; Phytoceramide; Gangliotriaosylceramide-II3 sulfate

[Modules complete in this genome]
* Sphingosine biosynthesis (M00099)
* Sphingosine degradation (M00100)
* Ceramide biosynthesis (M00094)

[Related pathways]
* Glycine, serine and threonine metabolism; Glycosphingolipid biosynthesis - lacto and neolacto series; Glycosphingolipid biosynthesis - globo and isoglobo series; Glycosphingolipid biosynthesis - ganglio series
